NAD(+) biosynthesis in Pseudoduganella lutea

Class: Cofactor biosynthesis. Proteins placed by automatic annotation (unreviewed entries).

Sub-pathway: iminoaspartate from L-aspartate (oxidase route)
Step 1 of 1: L-aspartate oxidase (EC 1.4.3.16). Genes: EWM63_27365 (A0A4P6L3Y1)
  L-aspartate + O2 = iminosuccinate + H2O2 [RHEA:25876]

Sub-pathway: nicotinate D-ribonucleotide from nicotinate
Step 1 of 1: nicotinate phosphoribosyltransferase (EC 6.3.4.21). Genes: pncB (EWM63_06290, A0A4P6L7Z6)
  5-phospho-alpha-D-ribose 1-diphosphate + nicotinate + ATP + H2O = nicotinate beta-D-ribonucleotide + ADP + phosphate + diphosphate [RHEA:36163]

Sub-pathway: quinolinate from L-kynurenine
Step 2 of 3: kynureninase (EC 3.7.1.3). Genes: kynU (EWM63_21720, A0A4P6L1C7)
  L-kynurenine + H2O = anthranilate + L-alanine + H(+) [RHEA:16813]
  3-hydroxy-L-kynurenine + H2O = 3-hydroxyanthranilate + L-alanine + H(+) [RHEA:25143]

Sub-pathway: quinolinate from iminoaspartate
Step 1 of 1: quinolinate synthase (EC 2.5.1.72). Genes: nadA (EWM63_28690, A0A4P6L4S7)
  iminosuccinate + dihydroxyacetone phosphate = quinolinate + phosphate + 2 H2O + H(+) [RHEA:25888]

Sub-pathway: nicotinate D-ribonucleotide from quinolinate
Step 1 of 1: nicotinate-nucleotide diphosphorylase (carboxylating) (EC 2.4.2.19). Genes: EWM63_28695 (A0A4P6L533)
  nicotinate beta-D-ribonucleotide + CO2 + diphosphate = quinolinate + 5-phospho-alpha-D-ribose 1-diphosphate + 2 H(+) [RHEA:12733]

Sub-pathway: deamido-NAD(+) from nicotinate D-ribonucleotide
Step 1 of 1: nicotinate-nucleotide adenylyltransferase (EC 2.7.7.18). Genes: nadD (EWM63_17900, A0A4P6L181)
  nicotinate beta-D-ribonucleotide + ATP + H(+) = deamido-NAD(+) + diphosphate [RHEA:22860]

Sub-pathway: NAD(+) from deamido-NAD(+) (L-Gln route)
Step 1 of 1: NAD(+) synthase (glutamine-hydrolyzing) (EC 6.3.5.1). Genes: nadE (EWM63_03965, A0A4P6KU69)
  deamido-NAD(+) + L-glutamine + ATP + H2O = L-glutamate + AMP + diphosphate + NAD(+) + H(+) [RHEA:24384]
